One subsystem of Agreia_sp__Leaf335_SEED_model (roschlec/phdproject), a genome-scale metabolic model of Agreia sp. Leaf335: 4 reactions and 10 genes.
The model file names no subsystems; reactions are grouped by the subsystem or pathway that their identifiers have in BiGG, VMH, KEGG or MetaCyc, so a group may be only a fragment of its pathway.

reaction | equation | compartment | EC | gene rule | PMID
L phenylalanine carboxy lyase phenylethylamine forming | L-Phenylalanine + H+ -> CO2 + Phenethylamine | cytosol_0 | 4.1.1.28, 4.1.1.53 | fig|1736340.4.peg.3057 or fig|1736340.4.peg.1670 | -
(S)-3-hydroxyacyl-CoA:NAD+ oxidoreductase | NAD + 4 H+ + (3S)-3-Hydroxyadipyl-CoA <-> NADH + 3-Oxoadipyl-CoA | cytosol_0 | 1.1.1.157, 1.1.1.35 | ((fig|1736340.4.peg.3119 or fig|1736340.4.peg.553 or fig|1736340.4.peg.1425) and unknown gene) or (fig|1736340.4.peg.1425 or fig|1736340.4.peg.553 or fig|1736340.4.peg.3119) | -
L phenylalanine ammonia lyase trans cinnamate forming | L-Phenylalanine <-> NH3 + (E)-Cinnamate | cytosol_0 | 4.3.1.24, 4.3.1.25, 4.3.1.5 | fig|1736340.4.peg.1997 or fig|1736340.4.peg.1953 | -
L-Phenylalanine:2-oxoglutarate aminotransferase | 2-Oxoglutarate + L-Phenylalanine <-> L-Glutamate + Phenylpyruvate | cytosol_0 | 2.6.1.1, 2.6.1.5, 2.6.1.57 | (fig|1736340.4.peg.3156 and fig|1736340.4.peg.1156) or fig|1736340.4.peg.2964 | -

Genes: fig|1736340.4.peg.3057, fig|1736340.4.peg.1670, fig|1736340.4.peg.3119, fig|1736340.4.peg.553, fig|1736340.4.peg.1425, fig|1736340.4.peg.1997, fig|1736340.4.peg.1953, fig|1736340.4.peg.3156, fig|1736340.4.peg.1156, fig|1736340.4.peg.2964

Subsystem: Phenylalanine metabolism